Pathway: beta-Alanine metabolism - Coraliomargarita algicola
KEGG pathway calg00410
Organism: Coraliomargarita algicola (Prokaryotes > Bacteria > Verrucomicrobiota > Coraliomargarita)
Projected from a reference pathway through KEGG orthologs, so not all of it need apply to this organism.
Only part of this genome's gene assignments is listed here.
Class: Metabolism > Metabolism of other amino acids

## Reactions
* beta-Alanine => Pantothenate. ATP + (R)-Pantoate + beta-Alanine <=> AMP + Diphosphate + Pantothenate (R02473, EC 6.3.2.1). Catalysed by pantoate--beta-alanine ligase: panC (SH580_00070).
* L-Aspartate => beta-Alanine. L-Aspartate <=> beta-Alanine + CO2 (R00489, EC 4.1.1.11). Catalysed by aspartate 1-decarboxylase: panD (SH580_19055).
* 3-Aminopropanal => beta-Alanine. 3-Aminopropanal + NAD+ + H2O <=> beta-Alanine + NADH + H+ (R00904, EC 1.2.1.3). Catalysed by aldehyde dehydrogenase (NAD+): SH580_20910.
* 4-Aminobutyraldehyde => 4-Aminobutanoate. 4-Aminobutyraldehyde + NAD+ + H2O <=> 4-Aminobutanoate + NADH + H+ (R02549, EC 1.2.1.3). Catalysed by aldehyde dehydrogenase (NAD+): SH580_20910.
